# Protein biosynthesis > translation initiation > Pre-Initiation Complex (PIC) module > eIF2 Met-tRNA binding factor activity

Organism: Physcomitrium patens
Source: MapMan bin assignment (MapMan store resource 542)

Protein biosynthesis > translation initiation > Pre-Initiation Complex (PIC) module > eIF2 Met-tRNA binding factor activity > eIF2 Met-tRNA binding factor complex (8):
pp3c12_11890v3.1 pp3c22_8910v3.1 pp3c27_190v3.1 pp3c3_23080v3.1 pp3c3_32110v3.1 pp3c5_20500v3.1 pp3c6_8630v3.1 pp3c7_5020v3.1

Protein biosynthesis > translation initiation > Pre-Initiation Complex (PIC) module > eIF2 Met-tRNA binding factor activity > activating factor (eIF5)  of eIF2-GTP hydrolysis (4):
- pp3c5_20030v3.1
- pp3c5_20035v3.1
- pp3c6_10500v3.1
- pp3c6_10501v3.1

Protein biosynthesis > translation initiation > Pre-Initiation Complex (PIC) module > eIF2 Met-tRNA binding factor activity > regulatory factor (eIF5C) (3):
- pp3c18_18860v3.1
- pp3c19_1810v3.1
- pp3c21_10580v3.1

Protein biosynthesis > translation initiation > Pre-Initiation Complex (PIC) module > eIF2 Met-tRNA binding factor activity > eIF2B GDP recycling complex (8):
- pp3c1_20030v3.1
- pp3c19_10090v3.1
- pp3c16_17800v3.1
- pp3c5_19430v3.1
- pp3c3_36280v3.1
- pp3c16_600v3.1
- pp3c10_19890v3.1
- pp3c21_14090v3.1

Identifier: 17.3.1.2
Parent bin: Protein biosynthesis > translation initiation > Pre-Initiation Complex (PIC) module
Child terms with annotated genes: Protein biosynthesis > translation initiation > Pre-Initiation Complex (PIC) module > eIF2 Met-tRNA binding factor activity > eIF2 Met-tRNA binding factor complex (8); Protein biosynthesis > translation initiation > Pre-Initiation Complex (PIC) module > eIF2 Met-tRNA binding factor activity > activating factor (eIF5)  of eIF2-GTP hydrolysis (4); Protein biosynthesis > translation initiation > Pre-Initiation Complex (PIC) module > eIF2 Met-tRNA binding factor activity > regulatory factor (eIF5C) (3); Protein biosynthesis > translation initiation > Pre-Initiation Complex (PIC) module > eIF2 Met-tRNA binding factor activity > eIF2B GDP recycling complex (8)
